# Fam221a
Organism: Rattus norvegicus (translated from human by orthology)
Identifier: A0A8I6G875

Regulation collected from pathway and interaction resources:
1. Binding partners, no direction known: A6K0P9 [HuRI, IntAct; PMID 21653829, 32296183]